Ubiquinone biosynthesis in Apibacter raozihei HY041

Genome GCF_004014855.1 (Bacteroidota); 2 of 9 orthologous groups present.

- UbiA, 4-hydroxybenzoate polyprenyltransferase (COG0382; EC 2.5.1.39): EOV51_RS04690 (WP_128150352.1, 300 aa), EOV51_RS05025 (WP_128150480.1, 287 aa)
- UbiG, 2-polyprenyl-6-hydroxyphenol methylase (COG2227; EC 2.1.1.222): EOV51_RS04340 (WP_128150221.1, 271 aa), EOV51_RS14095 (WP_128153167.1, 240 aa)
Not found in this genome: UbiC (COG3161), UbiD (COG0043), UbiX (COG0163), UbiH (COG0654), AarF (COG0661), COQ7 (COG2941), COQ4 (COG5031)
